Siroheme biosynthesis in Microbispora rosea

Class: Porphyrin-containing compound metabolism. Proteins placed by automatic annotation (unreviewed entries).

Sub-pathway: sirohydrochlorin from precorrin-2
Step 1 of 1: precorrin-2 dehydrogenase (EC 1.3.1.76). Genes: SAMN05421833_10969 (A0A1N7B001)
  precorrin-2 + NAD(+) = sirohydrochlorin + NADH + 2 H(+) [RHEA:15613]
